Hydrogen sulfide biosynthesis in Xylona heveae TC161

Class: Sulfur metabolism. Proteins placed by automatic annotation (unreviewed entries).

Sub-pathway: sulfite from sulfate
Step 1 of 3: sulfate adenylyltransferase (EC 2.7.7.4); adenylyl-sulfate kinase (EC 2.7.1.25). Genes: MET3 (L228DRAFT_251435, A0A164ZN77)
  sulfate + ATP + H(+) = adenosine 5'-phosphosulfate + diphosphate [RHEA:18133]
  adenosine 5'-phosphosulfate + ATP = 3'-phosphoadenylyl sulfate + ADP + H(+) [RHEA:24152]
Step 2 of 3: adenylyl-sulfate kinase (EC 2.7.1.25). Genes: L228DRAFT_242770 (A0A165JJJ2)
  adenosine 5'-phosphosulfate + ATP = 3'-phosphoadenylyl sulfate + ADP + H(+) [RHEA:24152]
